Organism: Phialocephala subalpina. Proteins placed by automatic annotation (unreviewed entries).

Other members. Genes: PAC_09195 (A0A1L7X2Q2)

Pathway: purine nucleoside salvage (purine metabolism) in Phialocephala subalpina.
